Organism: Lotus japonicus
Source: MapMan bin assignment (PLAZA 5.0)

Genes assigned to this bin (3):
- Lj3g0002150
- Lj1g0011953
- Lj5g0012777

MapMan bin: Cell cycle organisation > organelle division > mitochondrion and peroxisome division > peroxisomal fission factor (PEX11)
Identifier: 13.6.2.5
Parent bin: Cell cycle organisation > organelle division > mitochondrion and peroxisome division
